A KEGG organism pathway
Organism: Thermoanaerobacter pseudethanolicus (Prokaryotes > Bacteria > Clostridia > Thermoanaerobacter)
The steps and any description are KEGG's general ones. This genome's genes are matched to them by orthology.

Reaction sequence 1
1. L-Glutamate => N-Acetyl-L-glutamate. Acetyl-CoA + L-Glutamate <=> CoA + N-Acetyl-L-glutamate (R00259, EC 2.3.1.1). Catalysed by glutamate N-acetyltransferase / amino-acid N-acetyltransferase: Teth39_0224.
2. N-Acetyl-L-glutamate => N-Acetyl-L-glutamate 5-phosphate. ATP + N-Acetyl-L-glutamate <=> ADP + N-Acetyl-L-glutamate 5-phosphate (R02649, EC 2.7.2.8). Catalysed by acetylglutamate kinase: Teth39_0225.
3. N-Acetyl-L-glutamate 5-phosphate => N-Acetyl-L-glutamate 5-semialdehyde. N-Acetyl-L-glutamate 5-semialdehyde + Orthophosphate + NADP+ <=> N-Acetyl-L-glutamate 5-phosphate + NADPH + H+ (R03443, EC 1.2.1.38). Catalysed by N-acetyl-gamma-glutamyl-phosphate reductase: Teth39_0223.
4. N-Acetyl-L-glutamate 5-semialdehyde => N-Acetylornithine. N-Acetylornithine + 2-Oxoglutarate <=> N-Acetyl-L-glutamate 5-semialdehyde + L-Glutamate (R02283, EC 2.6.1.11). Catalysed by acetylornithine/N-succinyldiaminopimelate aminotransferase: Teth39_0226.
5. N-Acetylornithine <=> L-Ornithine. N-Acetylornithine + L-Glutamate <=> L-Ornithine + N-Acetyl-L-glutamate (R02282, EC 2.3.1.35). Catalysed by glutamate N-acetyltransferase / amino-acid N-acetyltransferase: Teth39_0224.

Reaction sequence 2
1. Carbamoyl phosphate + L-Ornithine => L-Citrulline. Carbamoyl phosphate + L-Ornithine <=> Orthophosphate + L-Citrulline (R01398, EC 2.1.3.3). Catalysed by ornithine carbamoyltransferase: Teth39_1748.
2. L-Citrulline + L-Aspartate => N-(L-Arginino)succinate. ATP + L-Citrulline + L-Aspartate <=> AMP + Diphosphate + N-(L-Arginino)succinate (R01954, EC 6.3.4.5). Catalysed by argininosuccinate synthase: Teth39_0229.
3. N-(L-Arginino)succinate => L-Arginine + Fumarate. N-(L-Arginino)succinate <=> Fumarate + L-Arginine (R01086, EC 4.3.2.1). Catalysed by argininosuccinate lyase: Teth39_0230.

Reaction sequence 3 (genes listed for only part of it)
1. Ammonia => L-Glutamine. ATP + L-Glutamate + Ammonia <=> ADP + Orthophosphate + L-Glutamine (R00253, EC 6.3.1.2). Catalysed by glutamine synthetase: Teth39_1496, Teth39_1666.
2. L-Glutamine => Carbamoyl phosphate. 2 ATP + L-Glutamine + HCO3- + H2O <=> 2 ADP + Orthophosphate + L-Glutamate + Carbamoyl phosphate (R00575, EC 6.3.5.5). Catalysed by carbamoyl-phosphate synthase large subunit: Teth39_0228; carbamoyl-phosphate synthase small subunit: Teth39_0227.
3. Carbamoyl phosphate => L-Citrulline. Reaction R01398 (Teth39_1748), as in step 1 of reaction sequence 2.
4. L-Citrulline => N-(L-Arginino)succinate. Reaction R01954 (Teth39_0229), as in step 2 of reaction sequence 2.
5. N-(L-Arginino)succinate => L-Arginine. Reaction R01086 (Teth39_0230), as in step 3 of reaction sequence 2.
6. L-Arginine => CO2 + Ammonia. Reaction R13308. No gene is listed for this step.

Further reactions
* L-Glutamate <=> Ammonia. L-Glutamate + NAD+ + H2O <=> 2-Oxoglutarate + Ammonia + NADH + H+ (R00243, EC 1.4.1.2). Catalysed by glutamate dehydrogenase: Teth39_1154.
* Ammonia <=> Carbamoyl phosphate. ATP + Ammonia + HCO3- <=> ADP + Carbamoyl phosphate + H2O (R00150, EC 2.7.2.2). Catalysed by carbamate kinase: Teth39_1747.
* L-Arginine <=> L-Citrulline. L-Arginine + H2O <=> L-Citrulline + Ammonia (R00552, EC 3.5.3.6). Catalysed by arginine deiminase: Teth39_1749, Teth39_2145.
* L-Glutamine => Ammonia. L-Glutamine + H2O <=> L-Glutamate + Ammonia (R00256, EC 3.5.1.2, 6.3.5.5). Catalysed by carbamoyl-phosphate synthase large subunit: Teth39_0228; carbamoyl-phosphate synthase small subunit: Teth39_0227; phosphoribosylformylglycinamidine synthase subunit PurQ / glutaminase: Teth39_1714.
* 2-Oxoglutarate => L-Glutamate. L-Aspartate + 2-Oxoglutarate <=> Oxaloacetate + L-Glutamate (R00355, EC 2.6.1.1). Catalysed by aspartate aminotransferase: Teth39_1184.

Name of this pathway: Arginine biosynthesis - Thermoanaerobacter pseudethanolicus
KEGG pathway tpd00220
Class: Metabolism > Amino acid metabolism

Modules complete in this genome
* Ornithine biosynthesis, glutamate => ornithine (M00028)
* Arginine biosynthesis, ornithine => arginine (M00844)
